One subsystem of 293424.4 (emmamglass/bacterialvaginosis_interactions), a genome-scale metabolic model of uncultured Gardnerella sp.: 5 reactions and 4 genes.
The model file names no subsystems; reactions are grouped by the subsystem or pathway that their identifiers have in BiGG, VMH, KEGG or MetaCyc, so a group may be only a fragment of its pathway.
Gene identifiers with a prefix, such as gvh:HMPREF9231_0841, appear to be sequence matches in KEGG and can belong to other species.

reaction | equation | compartment | EC | gene rule | PMID
Valine Transaminase | 2-Oxoglutarate + L-Valine <=> L-Glutamate + 3-Methyl-2-oxobutanoate | cytosol | 2.6.1.42, 2.6.1.6 | gvh:HMPREF9231_0841 | -
Isoleucine Transaminase | L-Isoleucine + 2-Oxoglutarate <=> 3MOP + L-Glutamate | cytosol | 2.6.1.42 | gvh:HMPREF9231_0841 | -
BRANCHED-CHAINAMINOTRANSFERLEU-RXN | L-Leucine + 2-Oxoglutarate <=> 4MOP + L-Glutamate | cytosol | 2.6.1.42, 2.6.1.6, 2.6.1.67 | gvh:HMPREF9231_0841 | -
(S)-Methylmalonate semialdehyde:NAD+ oxidoreductase | 3-Oxo-2-methylpropanoate + H2O + NAD <=> Methylmalonate + NADH + 2 H+ | cytosol | 1.2.1.3 | cbac:JI75_06690 | -
Propionyl-Coa Carboxylase | ATP + Propionyl-CoA + H2CO3 => D-methylmalonyl-CoA + ADP + Phosphate + H+ | cytosol | 6.4.1.3 | gvh:HMPREF9231_0304 or gva:HMPREF0424_1199 | -

Subsystem: Valine, leucine and isoleucine degradation